Protein lipoylation via endogenous pathway in Deinococcus marmoris

Class: Protein modification. Proteins placed by automatic annotation (unreviewed entries).

Sub-pathway: protein N(6)-(lipoyl)lysine from octanoyl-[acyl-carrier-protein]
Step 1 of 2: lipoyl(octanoyl) transferase (EC 2.3.1.181). Genes: lipB (BOO71_0003193, A0A1U7P2D8)
  octanoyl-[ACP] + L-lysyl-[protein] = N(6)-octanoyl-L-lysyl-[protein] + holo-[ACP] + H(+) [RHEA:17665]
Step 2 of 2: lipoyl synthase (EC 2.8.1.8). Genes: lipA (BOO71_0003190, A0A1U7P2F1)
  [[Fe-S] cluster scaffold protein carrying a second [4Fe-4S](2+) cluster] + N(6)-octanoyl-L-lysyl-[protein] + 2 oxidized [2Fe-2S]-[ferredoxin] + 2 S-adenosyl-L-methionine + 4 H(+) = [[Fe-S] cluster scaffold protein] + N(6)-[(R)-dihydrolipoyl]-L-lysyl-[protein] + 4 Fe(3+) + 2 hydrogen sulfide + 2 5'-deoxyadenosine + 2 L-methionine + 2 reduced [2Fe-2S]-[ferredoxin] [RHEA:16585]
